Organism: Methylobacillus flagellatus KT, genome GCF_000013705.1 (Betaproteobacteria); 11 of 21 orthologous groups of one pathway present.

- TufA, Translation elongation factor EF-Tu, a GTPase (COG0050): MFLA_RS01380 (WP_011478633.1, 396 aa), MFLA_RS01445 (WP_011478645.1, 396 aa)
- Pth, Peptidyl-tRNA hydrolase (COG0193; EC 3.1.1.29): MFLA_RS03455 (WP_048811835.1, 192 aa)
- PrfA, Protein chain release factor RF1 (COG0216): MFLA_RS12625 (WP_011480692.1, 360 aa)
- Efp, Translation elongation factor P (EF-P)/translation initiation factor 5A (eIF-5A) (COG0231): MFLA_RS08985 (WP_011479977.1, 185 aa)
- Tsf, Translation elongation factor EF-Ts (COG0264): MFLA_RS07835 (WP_011479751.1, 291 aa)
- InfC, Translation initiation factor IF-3 (COG0290): MFLA_RS10225 (WP_195742183.1, 175 aa)
- InfA, Translation initiation factor IF-1 (COG0361): MFLA_RS01560 (WP_011478668.1, 72 aa), MFLA_RS02770 (WP_011478906.1, 88 aa)
- FusA, Translation elongation factor EF-G, a GTPase (COG0480): MFLA_RS01440 (WP_011478644.1, 697 aa)
- InfB, Translation initiation factor IF-2, a GTPase (COG0532): MFLA_RS00355 (WP_011478435.1, 907 aa)
- PrfB, Protein chain release factor PrfB (COG1186): MFLA_RS04070 (WP_195742076.1, 367 aa), MFLA_RS10580 (WP_011480293.1, 138 aa)
- PrfC, Peptide chain release factor RF-3 (COG4108): MFLA_RS08900 (WP_011479959.1, 524 aa)
Not found in this genome: SUI1 (COG0023), SUI2 (COG1093), GCD2 (COG1184), eRF1 (COG1503), GCD7 (COG1601), TIF6 (COG1976), EFB1 (COG2092), SelB (COG3276), TEF1 (COG5256), GCD11 (COG5257)

Pathway or system: Translation factors.
